Carbohydrate-active enzymes of one genome, by CAZy family (locus or protein name [GenBank protein]).
Glycoside Hydrolases (GH) in 45 proteins; GlycosylTransferases (GT) in 36 proteins; Polysaccharide Lyases (PL) in 2 proteins; Carbohydrate Esterases (CE) in 6 proteins; Carbohydrate-Binding Modules (CBM) in 13 proteins

GH3 (2): NQS35_05595 (NagZ) [UYR12847.1]; NQS35_04345 [UYR13331.1]
GH5 (1): NQS35_24765 [UYR14197.1]
GH6+CBM2 (2): NQS35_23045 [UYR13888.1]; NQS35_23730 [UYR14008.1]
GH13 (2): NQS35_24480 (TreS) [UYR14146.1]; NQS35_24505 (TreY) [UYR14151.1]
GH15 (1): NQS35_20565 [UYR14997.1]
GH18+CBM5 (1): NQS35_24295 [UYR14113.1]
GH23 (5): NQS35_11175 [UYR10852.1]; NQS35_00825 [UYR13447.1]; NQS35_13460 [UYR11273.1]; NQS35_05125 [UYR12758.1]; NQS35_04035 [UYR12563.1]
GH23+CBM50 (1): NQS35_09205 [UYR10496.1]
GH24 (1): NQS35_04730 [UYR12686.1]
GH28 (3): NQS35_07940 [UYR13259.1]; NQS35_19880 [UYR14869.1]; NQS35_19645 [UYR14824.1]
GH31 (1): NQS35_05690 [UYR12861.1]
GH32 (1): NQS35_23805 [UYR14023.1]
GH37 (1): NQS35_24285 (TreA) [UYR14111.1]
GH73 (1): NQS35_22950 (FlgJ) [UYR13871.1]
GH77 (1): NQS35_24500 (MalQ) [UYR14150.1]
GH102 (1): NQS35_13790 [UYR11329.1]
GH103 (2): NQS35_04905 (MltB) [UYR12717.1]; NQS35_18420 [UYR14596.1]
GH104 (1): NQS35_08250 [UYR10320.1]
GH135 (1): NQS35_16500 [UYR14248.1]
GH166+CE21 (2): NQS35_11095 [UYR10840.1]; NQS35_15335 [UYR11611.1]
GH186 (3): NQS35_14765 [UYR11508.1]; NQS35_13955 [UYR11362.1]; NQS35_24370 [UYR14125.1]
GH191 (1): NQS35_10955 [UYR10813.1]
GHnc (4): NQS35_13895 [UYR11350.1]; NQS35_19685 [UYR14832.1]; NQS35_18275 [UYR14567.1]; NQS35_19975 (MltG) [UYR14887.1]
GHnc+GH13 (1): NQS35_24475 [UYR14145.1]
GT1 (1): NQS35_12895 [UYR11170.1]
GT2 (11): NQS35_03925 [UYR12545.1]; NQS35_10740 [UYR10771.1]; NQS35_10745 [UYR10772.1]; NQS35_06970 [UYR13087.1]; NQS35_22870 [UYR15052.1]; NQS35_24235 (PgaC) [UYR14103.1]; NQS35_03920 [UYR12544.1]; NQS35_13960 (MdoH) [UYR11363.1]; NQS35_02675 [UYR12315.1]; NQS35_22765 [UYR13838.1]; NQS35_10750 [UYR10773.1]
GT4 (4): NQS35_11070 (PelF) [UYR10835.1]; NQS35_20995 [UYR13502.1]; NQS35_10130 [UYR13382.1]; NQS35_20975 [UYR13498.1]
GT5 (1): NQS35_24470 (GlgA) [UYR14144.1]
GT9 (3): NQS35_18595 (WaaC) [UYR15024.1]; NQS35_03375 (WaaF) [UYR12443.1]; NQS35_03945 (WaaC) [UYR12548.1]
GT19 (1): NQS35_07505 (LpxB) [UYR13188.1]
GT20 (2): NQS35_21485 (OtsA) [UYR13596.1]; NQS35_19110 (OtsA) [UYR14723.1]
GT28 (1): NQS35_13610 (MurG) [UYR11301.1]
GT30 (1): NQS35_03950 (WaaA) [UYR12549.1]
GT32 (1): NQS35_22760 [UYR13837.1]
GT51 (2): NQS35_13265 (MtgA) [UYR11237.1]; NQS35_14315 [UYR11430.1]
GT83 (2): NQS35_06985 [UYR13090.1]; NQS35_21965 [UYR13687.1]
GT104 (1): NQS35_05605 (EarP) [UYR12848.1]
GT119 (2): NQS35_13615 (FtsW) [UYR11302.1]; NQS35_00695 (RodA) [UYR11942.1]
GT121 (1): NQS35_10755 [UYR10774.1]
GT130 (1): NQS35_06865 [UYR13067.1]
GTnc (1): NQS35_22325 [UYR13754.1]
PL3 (1): NQS35_13260 [UYR11236.1]
PLnc (1): NQS35_20980 [UYR13499.1]
CE4 (1): NQS35_10325 (PuuE) [UYR10698.1]
CE4+GH153 (1): NQS35_24240 (PgaB) [UYR15064.1]
CE8 (1): NQS35_17435 [UYR14414.1]
CE11 (1): NQS35_13575 (LpxC) [UYR11294.1]
CBM32 (1): NQS35_24275 [UYR14109.1]
CBM48+GH13 (3): NQS35_24495 (TreZ) [UYR14149.1]; NQS35_24485 (GlgB) [UYR14147.1]; NQS35_24490 (GlgX) [UYR14148.1]
CBM50 (4): NQS35_06385 [UYR12980.1]; NQS35_05640 [UYR12852.1]; NQS35_10465 (LysM) [UYR10720.1]; NQS35_00725 [UYR13446.1]
CBM63 (1): NQS35_04580 [UYR12660.1]

The entry described above is Ralstonia pseudosolanacearum Cw717.